One subsystem of EMBL GEMs Nonlabens sediminis NBRC 100970, a genome-scale metabolic model of Nonlabens sediminis NBRC 100970: 6 reactions and 8 genes.
The model file names no subsystems; reactions are grouped by the subsystem or pathway that their identifiers have in BiGG, VMH, KEGG or MetaCyc, so a group may be only a fragment of its pathway.

- L-Alanine <-> D-Alanine in the cytosol. Alanine racemase (EC 5.1.1.1), encoded by WP_085775488.1.
- 2-Oxoglutarate + L-Alanine <-> L-Glutamate + Pyruvate in the cytosol. L-alanine transaminase (EC 2.6.1.2), encoded by WP_085774256.1.
- 2-Oxoglutarate + L-Aspartate <-> L-Glutamate + Oxaloacetate in the cytosol. Aspartate transaminase (EC 2.6.1.1), encoded by WP_085774115.1 or WP_085774256.1 or WP_085775298.1 or WP_085775375.1.
- L-Asparagine + H2O -> L-Aspartate + Ammonium in the periplasm. L-asparaginase (EC 3.5.1.38), encoded by WP_042276043.1.
- L-Asparagine + H2O -> L-Aspartate + Ammonium in the cytosol. L-asparaginase (EC 3.5.1.38), encoded by WP_042276043.1 or WP_085775393.1.
- L-Aspartate + ATP + L-Glutamine + H2O -> AMP + L-Asparagine + L-Glutamate + H+ + Diphosphate in the cytosol. Asparagine synthase (glutamine-hydrolysing) (EC 6.3.5.4), encoded by WP_085774249.1.

Genes: WP_085775488.1, WP_085774256.1, WP_042276043.1, WP_085775393.1, WP_085774249.1, WP_085774115.1, WP_085775298.1, WP_085775375.1

Subsystem: Alanine and Aspartate Metabolism